Organism: Ophiocordyceps australis. Proteins placed by automatic annotation (unreviewed entries).

Sub-pathway: acetoacetyl-CoA from succinyl-CoA
Step 1 of 1: 3-oxoacid CoA-transferase (EC 2.8.3.5). Genes: CDD81_1426 (A0A2C5X827), CDD81_2618 (A0A2C5XXA9), CDD82_1164 (A0A2C5ZPC1)
  a 3-oxo acid + succinyl-CoA = a 3-oxoacyl-CoA + succinate [RHEA:24564]

Pathway: succinyl-CoA degradation (ketone metabolism) in Ophiocordyceps australis.
